# Cell cycle organisation > organellar DNA replication > genome stability maintenance

Organism: Tripterygium wilfordii
Source: MapMan bin assignment (PLAZA 5.0)

Cell cycle organisation > organellar DNA replication > genome stability maintenance > recombinase (RecA) (4):
TWI63G0787, TWI77G0380, TWI18G0131, TWI32G1321

Cell cycle organisation > organellar DNA replication > genome stability maintenance > DNA translocase (RecG) (1):
TWI79G0143

Cell cycle organisation > organellar DNA replication > genome stability maintenance > RecA-activity modulator (RecX) (1):
- TWI38G1422

Cell cycle organisation > organellar DNA replication > genome stability maintenance > RecA-activity effector (RadA) (1):
TWI18G0587

Cell cycle organisation > organellar DNA replication > genome stability maintenance > regulatory factor (MSH1) (1):
- TWI73G0808

Identifier: 13.5.8
Parent bin: Cell cycle organisation > organellar DNA replication
Child terms with annotated genes: Cell cycle organisation > organellar DNA replication > genome stability maintenance > recombinase (RecA) (4); Cell cycle organisation > organellar DNA replication > genome stability maintenance > DNA translocase (RecG) (1); Cell cycle organisation > organellar DNA replication > genome stability maintenance > RecA-activity modulator (RecX) (1); Cell cycle organisation > organellar DNA replication > genome stability maintenance > RecA-activity effector (RadA) (1); Cell cycle organisation > organellar DNA replication > genome stability maintenance > regulatory factor (MSH1) (1)
